Carbapenem biosynthesis - Actinokineospora sp. UTMC 2448
KEGG pathway actu00332
Organism: Actinokineospora sp. UTMC 2448 (Prokaryotes > Bacteria > Actinomycetota > Actinokineospora)
Genes are placed on KEGG's reference pathway by orthology. The organism may not use every step.
Class: Metabolism > Biosynthesis of other secondary metabolites

Reactions:
L-Glutamate => L-Glutamyl 5-phosphate. ATP + L-Glutamate <=> ADP + L-Glutamyl 5-phosphate (R00239, EC 2.7.2.11). Catalysed by glutamate 5-kinase: proB (Actkin_01385).
L-Glutamyl 5-phosphate => L-Glutamate 5-semialdehyde. L-Glutamate 5-semialdehyde + Orthophosphate + NADP+ <=> L-Glutamyl 5-phosphate + NADPH + H+ (R03313, EC 1.2.1.41). Catalysed by glutamate-5-semialdehyde dehydrogenase: proA (Actkin_01128).
